Aminoacyl-tRNA synthetases in Siccibacter colletis YSD YN2

Genome GCF_025914095.1 (Gammaproteobacteria); 21 of 26 orthologous groups present.

- AlaS, Alanyl-tRNA synthetase (COG0013; EC 6.1.1.7): KFZ77_RS15210 (WP_031523017.1, 875 aa)
- AsnS, Aspartyl/asparaginyl-tRNA synthetase (COG0017; EC 6.1.1.22): KFZ77_RS06705 (WP_264385803.1, 466 aa)
- ArgS, Arginyl-tRNA synthetase (COG0018; EC 6.1.1.19): KFZ77_RS11795 (WP_264384301.1, 577 aa)
- AspS, Aspartyl-tRNA synthetase (COG0173; EC 6.1.1.12): KFZ77_RS11740 (WP_264384292.1, 592 aa)
- CysS, Cysteinyl-tRNA synthetase (COG0215; EC 6.1.1.16): KFZ77_RS04990 (WP_264385606.1, 461 aa)
- GatA, Asp-tRNAAsn/Glu-tRNAGln amidotransferase A subunit or related amidase (COG0154; EC 6.3.5.7): KFZ77_RS09005 (WP_264386055.1, 605 aa)
- GlyS, Glycyl-tRNA synthetase beta subunit (COG0751; EC 6.1.1.14): KFZ77_RS00675 (WP_264385178.1, 689 aa)
- GlyQ, Glycyl-tRNA synthetase alpha subunit (COG0752; EC 6.1.1.14): KFZ77_RS00670 (WP_031522039.1, 303 aa)
- HisS, Histidyl-tRNA synthetase (COG0124; EC 6.1.1.21): KFZ77_RS14310 (WP_264384572.1, 424 aa)
- IleS, Isoleucyl-tRNA synthetase (COG0060; EC 6.1.1.5): KFZ77_RS03240 (WP_264385424.1, 938 aa)
- LeuS, Leucyl-tRNA synthetase (COG0495; EC 6.1.1.4): KFZ77_RS05425 (WP_264385660.1, 860 aa)
- LysU, Lysyl-tRNA synthetase (class II) (COG1190; EC 6.1.1.6): KFZ77_RS16110 (WP_264384775.1, 505 aa)
- MetG, Methionyl-tRNA synthetase (COG0143; EC 6.1.1.10): KFZ77_RS13030 (WP_264384439.1, 677 aa)
- PheS, Phenylalanyl-tRNA synthetase alpha subunit (COG0016; EC 6.1.1.20): KFZ77_RS07995 (WP_031519782.1, 327 aa)
- PheT, Phenylalanyl-tRNA synthetase beta subunit (COG0072; EC 6.1.1.20): KFZ77_RS08000 (WP_264385926.1, 795 aa)
- ProS, Prolyl-tRNA synthetase (COG0442; EC 6.1.1.15): KFZ77_RS03975 (WP_031518407.1, 572 aa)
- SerS, Seryl-tRNA synthetase (COG0172; EC 6.1.1.11): KFZ77_RS06560 (WP_264385789.1, 430 aa)
- TrpS, Tryptophanyl-tRNA synthetase (COG0180; EC 6.1.1.2): KFZ77_RS01485 (WP_031521767.1, 335 aa)
- TyrS, Tyrosyl-tRNA synthetase (COG0162; EC 6.1.1.1): KFZ77_RS08440 (WP_031522491.1, 424 aa)
- ThrS, Threonyl-tRNA synthetase (COG0441; EC 6.1.1.3): KFZ77_RS07970 (WP_031519786.1, 642 aa)
- ValS, Valyl-tRNA synthetase (COG0525; EC 6.1.1.9): KFZ77_RS16865 (WP_031519485.1, 951 aa)
Not found in this genome: GatB (COG0064), GatC (COG0721), GRS1 (COG0423), LysS (COG1384), SepRS (COG2024)
